# Selenocompound metabolism - Treponema socranskii subsp. buccale
KEGG pathway tsk00450
Organism: Treponema socranskii subsp. buccale (Prokaryotes > Bacteria > Spirochaetota > Treponema)
Derived from the reference map by orthology, which does not show that the pathway is active here.
Class: Metabolism > Metabolism of other amino acids

[Reactions]
- L-Selenocysteine => L-Alanine + Hydrogen selenide. L-Selenocysteine + Reduced acceptor <=> Hydrogen selenide + L-Alanine + Acceptor (R03599, EC 4.4.1.16). Catalysed by cysteine desulfurase / selenocysteine lyase: HRI97_06940.
- L-Selenocystathionine => Selenohomocysteine. L-Selenocystathionine + H2O <=> Selenohomocysteine + Ammonia + Pyruvate (R04941, EC 4.4.1.13). Catalysed by cysteine-S-conjugate beta-lyase: HRI97_12140, HRI97_12330.
- L-Selenomethionine => Selenomethionyl-tRNA(Met). ATP + L-Selenomethionine + tRNA(Met) <=> AMP + Diphosphate + Selenomethionyl-tRNA(Met) (R04773, EC 6.1.1.10). Catalysed by methionyl-tRNA synthetase: metG (HRI97_04615).
- Selenite => Hydrogen selenide. Hydrogen selenide + 3 NADP+ + 3 H2O <=> Selenite + 3 NADPH + 5 H+ (R03596, EC 1.8.1.9). Catalysed by thioredoxin reductase (NADPH): trxB (HRI97_02420), HRI97_11060.
- Methylselenic acid => Methaneselenol. 2 NADPH + 2 H+ + Methylselenic acid <=> 2 NADP+ + 2 H2O + Methaneselenol (R09372, EC 1.8.1.9). Catalysed by thioredoxin reductase (NADPH): trxB, HRI97_11060.
